L-isoleucine biosynthesis in Calycomorphotria hydatis

Class: Amino-acid biosynthesis. Proteins placed by automatic annotation (unreviewed entries).

Sub-pathway: 2-oxobutanoate from pyruvate
Step 1 of 3: (R)-citramalate synthase (EC 2.3.3.21). Genes: leuA_2 (V22_32260, A0A517TC70)
  pyruvate + acetyl-CoA + H2O = (3R)-citramalate + CoA + H(+) [RHEA:19045]

Sub-pathway: L-isoleucine from 2-oxobutanoate
Step 1 of 4: acetolactate synthase (EC 2.2.1.6). Genes: ilvH (V22_02350, A0A517T3T4), ilvB (V22_28270, A0A517TB16)
  2 pyruvate + H(+) = (2S)-2-acetolactate + CO2 [RHEA:25249]
Step 2 of 4: ketol-acid reductoisomerase (NADP(+)) (EC 1.1.1.86); ketol-acid reductoisomerase [NAD(P)(+)] (EC 1.1.1.383). Genes: ilvC (V22_02330, A0A517T3T3)
  (2R)-2,3-dihydroxy-3-methylbutanoate + NADP(+) = (2S)-2-acetolactate + NADPH + H(+) [RHEA:22068]
  (2R,3R)-2,3-dihydroxy-3-methylpentanoate + NADP(+) = (S)-2-ethyl-2-hydroxy-3-oxobutanoate + NADPH + H(+) [RHEA:13493]
Step 3 of 4: dihydroxy-acid dehydratase (EC 4.2.1.9). Genes: ilvD_2 (V22_01890, A0A517T3R9)
  (2R)-2,3-dihydroxy-3-methylbutanoate = 3-methyl-2-oxobutanoate + H2O [RHEA:24809]
  (2R,3R)-2,3-dihydroxy-3-methylpentanoate = (S)-3-methyl-2-oxopentanoate + H2O [RHEA:27694]
Step 4 of 4: branched-chain-amino-acid transaminase (EC 2.6.1.42). Genes: ilvE_2 (V22_27900, A0A517TAZ1)
  L-leucine + 2-oxoglutarate = 4-methyl-2-oxopentanoate + L-glutamate [RHEA:18321]
  L-valine + 2-oxoglutarate = 3-methyl-2-oxobutanoate + L-glutamate [RHEA:24813]
  L-isoleucine + 2-oxoglutarate = (S)-3-methyl-2-oxopentanoate + L-glutamate [RHEA:24801]
